Pathway: Tryptophan metabolism - Tessaracoccus sp. T2.5-30
KEGG pathway tez00380
Organism: Tessaracoccus sp. T2.5-30 (Prokaryotes > Bacteria > Actinomycetota > Tessaracoccus)
Projected from a reference pathway through KEGG orthologs, so not all of it need apply to this organism.
Class: Metabolism > Amino acid metabolism

Reactions:
* (Indol-3-yl)acetamide => Indole-3-acetate. (Indol-3-yl)acetamide + H2O <=> Indole-3-acetate + Ammonia (R03096, EC 3.5.1.4). Catalysed by amidase: BKM78_14315.
* 3-Hydroxykynurenamine => 4,8-Dihydroxyquinoline. 3-Hydroxykynurenamine + Oxygen <=> 4,8-Dihydroxyquinoline + Ammonia + Hydrogen peroxide (R04907, EC 1.4.3.4). Catalysed by monoamine oxidase: BKM78_10760.
* 2-Oxoadipate => Glutaryl-CoA. 2-Oxoadipate + CoA + NAD+ <=> Glutaryl-CoA + CO2 + NADH + H+ (R01933, EC 1.2.1.-). Catalysed by dihydrolipoyl dehydrogenase: BKM78_00575, BKM78_05445, BKM78_12595.
* Acetoacetyl-CoA => Acetyl-CoA. 2 Acetyl-CoA <=> CoA + Acetoacetyl-CoA (R00238, EC 2.3.1.9). Catalysed by acetyl-CoA C-acetyltransferase: BKM78_11280.
* 5-Hydroxykynurenamine => 4,6-Dihydroxyquinoline. 5-Hydroxykynurenamine + H2O + Oxygen <=> 4,6-Dihydroxyquinoline + Ammonia + Hydrogen peroxide + H2O (R04908, EC 1.4.3.4). Catalysed by monoamine oxidase: BKM78_10760.
* Serotonin => 5-Hydroxyindoleacetaldehyde. Serotonin + H2O + Oxygen <=> 5-Hydroxyindoleacetaldehyde + Ammonia + Hydrogen peroxide (R02908, EC 1.4.3.4). Catalysed by monoamine oxidase: BKM78_10760.
* Tryptamine => Indole-3-acetaldehyde. Tryptamine + H2O + Oxygen <=> Indole-3-acetaldehyde + Ammonia + Hydrogen peroxide (R02173, EC 1.4.3.4). Catalysed by monoamine oxidase: BKM78_10760.
